Organism: Candidatus Rhodoluna planktonica MWH-Dar1, genome GCF_001854225.1 (Actinomycetota); 6 of 9 orthologous groups of one pathway present.

- SecA, Preprotein translocase subunit SecA (COG0653): A4Z71_RS05290 (WP_070954872.1, 895 aa)
- SecE, Preprotein translocase subunit SecE (COG0690): A4Z71_RS00940 (WP_070954121.1, 89 aa)
- SecY, Preprotein translocase subunit SecY (COG0201): A4Z71_RS05860 (WP_070954976.1, 437 aa)
- Srp, Signal recognition particle GTPase Srp/Ffh (COG0541): A4Z71_RS02335 (WP_084028387.1, 498 aa)
- FtsY, Signal recognition particle GTPase FtsY (COG0552): A4Z71_RS02330 (WP_145943886.1, 348 aa)
- YidC, Membrane protein insertase Oxa1/YidC/SpoIIIJ (COG0706): A4Z71_RS06870 (WP_070955146.1, 307 aa)
Not found in this genome: SecB (COG1952), SecG (COG1314), Oxa1 (COG1422)

Pathway or system: Sec pathway.
